Pathway: Phenylalanine, tyrosine and tryptophan biosynthesis - Barnesiella viscericola
KEGG pathway bvs00400
Organism: Barnesiella viscericola (Prokaryotes > Bacteria > Bacteroidota > Barnesiella)
Derived from the reference map by orthology, which does not show that the pathway is active here.
Only part of this genome's gene assignments is listed here.
Class: Metabolism > Amino acid metabolism

[Shikimate pathway, phosphoenolpyruvate + erythrose-4P => chorismate (module M00022, partly present)]
1. Phosphoenolpyruvate + D-Erythrose 4-phosphate => 2-Dehydro-3-deoxy-D-arabino-heptonate 7-phosphate. Reaction R01826.
2. 2-Dehydro-3-deoxy-D-arabino-heptonate 7-phosphate => 3-Dehydroquinate. 2-Dehydro-3-deoxy-D-arabino-heptonate 7-phosphate <=> 3-Dehydroquinate + Orthophosphate (R03083, EC 4.2.3.4). Catalysed by 3-dehydroquinate synthase: BARVI_05590.
3. 3-Dehydroquinate <=> 3-Dehydroshikimate. 3-Dehydroquinate <=> 3-Dehydroshikimate + H2O (R03084, EC 4.2.1.10). Catalysed by 3-dehydroquinate dehydratase II: BARVI_07175.
4. 3-Dehydroshikimate <=> Shikimate. Reaction R02413.
5. Shikimate => Shikimate 3-phosphate. ATP + Shikimate <=> ADP + Shikimate 3-phosphate (R02412, EC 2.7.1.71). Catalysed by shikimate kinase: BARVI_06635.
6. Shikimate 3-phosphate <=> 5-O-(1-Carboxyvinyl)-3-phosphoshikimate. Phosphoenolpyruvate + Shikimate 3-phosphate <=> Orthophosphate + 5-O-(1-Carboxyvinyl)-3-phosphoshikimate (R03460, EC 2.5.1.19). Catalysed by 3-phosphoshikimate 1-carboxyvinyltransferase: BARVI_09595.
7. 5-O-(1-Carboxyvinyl)-3-phosphoshikimate => Chorismate. 5-O-(1-Carboxyvinyl)-3-phosphoshikimate <=> Chorismate + Orthophosphate (R01714, EC 4.2.3.5). Catalysed by chorismate synthase: BARVI_05350.

[Phenylalanine biosynthesis, chorismate => phenylpyruvate => phenylalanine (module M00024, partly present)]
1. Chorismate <=> Prephenate (R01715, EC 5.4.99.5). Catalysed by chorismate mutase: BARVI_12840.
2. Prephenate => Phenylpyruvate. Prephenate <=> Phenylpyruvate + H2O + CO2 (R01373, EC 4.2.1.51). Catalysed by prephenate dehydratase: BARVI_12850.
3. Phenylpyruvate <=> L-Phenylalanine. L-Phenylalanine + 2-Oxoglutarate <=> Phenylpyruvate + L-Glutamate (R00694, EC 2.6.1.1, 2.6.1.9). Catalysed by aspartate aminotransferase: BARVI_01270, BARVI_05900; histidinol-phosphate aminotransferase: BARVI_11325.

[Tyrosine biosynthesis, chorismate => HPP => tyrosine (module M00025, partly present)]
1. Chorismate <=> Prephenate. Reaction R01715 (BARVI_12840), as in step 1 of module M00024.
2. Prephenate <=> 3-(4-Hydroxyphenyl)pyruvate. Prephenate + NAD+ <=> 3-(4-Hydroxyphenyl)pyruvate + CO2 + NADH + H+ (R01728, EC 1.3.1.12). Catalysed by prephenate dehydrogenase: BARVI_12835.
3. 3-(4-Hydroxyphenyl)pyruvate <=> L-Tyrosine. L-Tyrosine + 2-Oxoglutarate <=> 3-(4-Hydroxyphenyl)pyruvate + L-Glutamate (R00734, EC 2.6.1.1, 2.6.1.9). Catalysed by aspartate aminotransferase: BARVI_01270, BARVI_05900; histidinol-phosphate aminotransferase: BARVI_11325.

[Further reactions]
- Indoleglycerol phosphate <=> L-Tryptophan. L-Serine + Indoleglycerol phosphate <=> L-Tryptophan + D-Glyceraldehyde 3-phosphate + H2O (R02722, EC 4.2.1.20). Catalysed by tryptophan synthase beta chain: BARVI_04020.
- L-Arogenate => L-Phenylalanine. L-Arogenate <=> L-Phenylalanine + H2O + CO2 (R00691, EC 4.2.1.51). Catalysed by prephenate dehydratase: BARVI_12850.
- Indoleglycerol phosphate <=> Indole. Indoleglycerol phosphate <=> Indole + D-Glyceraldehyde 3-phosphate (R02340, EC 4.2.1.20). Catalysed by tryptophan synthase beta chain: BARVI_04020.
- Indole => L-Tryptophan. L-Serine + Indole <=> L-Tryptophan + H2O (R00674, EC 4.2.1.20). Catalysed by tryptophan synthase beta chain: BARVI_04020.
